Organism: Solanum lycopersicum
Source: MapMan bin assignment (MapMan store resource 539)

Genes assigned to this bin (1):
- LOC101244401 (rsm22-cox11 tandem protein 2, mitochondrial)

MapMan bin: Protein biosynthesis > organelle machinery > mitochondrial ribosome biogenesis > small ribosomal subunit proteome > component mS22
Identifier: 17.6.1.3.20
Parent bin: Protein biosynthesis > organelle machinery > mitochondrial ribosome biogenesis > small ribosomal subunit proteome
